Lipid IV(A) biosynthesis in Bradyrhizobium commune

Class: Glycolipid biosynthesis. Proteins placed by automatic annotation (unreviewed entries).

Sub-pathway: lipid IV(A) from (3R)-3-hydroxytetradecanoyl-[acyl-carrier-protein] and UDP-N-acetyl-alpha-D-glucosamine
Step 2 of 6: UDP-3-O-acyl-N-acetylglucosamine deacetylase (EC 3.5.1.108). Genes: lpxC (IC761_09015, A0A7S9H0V3)
  a UDP-3-O-[(3R)-3-hydroxyacyl]-N-acetyl-alpha-D-glucosamine + H2O = a UDP-3-O-[(3R)-3-hydroxyacyl]-alpha-D-glucosamine + acetate [RHEA:67816]
Step 6 of 6: tetraacyldisaccharide 4'-kinase (EC 2.7.1.130). Genes: lpxK (IC761_31730, A0A7S9D4H7)
  a lipid A disaccharide + ATP = a lipid IVA + ADP + H(+) [RHEA:67840]
